Biosynthesis of secondary metabolites in Saccharomyces cerevisiae S288C (part 3 of 9)
Subsystem of ecModel_batch (Yeast-Species-GEMs, ec_Saccharomyces_cerevisiae_GEM), a genome-scale metabolic model of Saccharomyces cerevisiae S288C. It holds 1381 reactions and 311 genes.

reaction | equation | compartment | EC | gene rule | PMID
r_0532No1: hexaprenyldihydroxybenzoate methyltransferase (No1) | 2-hexaprenyl-5-hydroxy-6-methoxy-3-methyl-1,4-benzoquinone [mitochondrion] + H+ [mitochondrion] + S-adenosyl-L-methionine [mitochondrion] + 3.9683e-05 prot_O13525 [cytoplasm] + 3.9683e-05 prot_P27680 [cytoplasm] + 3.9683e-05 prot_P27697 [cytoplasm] + 3.9683e-05 prot_P41735 [cytoplasm] + 3.9683e-05 prot_P49017 [cytoplasm] + 3.9683e-05 prot_P53318 [cytoplasm] + 3.9683e-05 prot_Q05779 [cytoplasm] => S-adenosyl-L-homocysteine [mitochondrion] + ubiquinol-6 [mitochondrion] | several | - | COQ4 [YDR204W] and COQ8 [YGL119W] and COQ6 [YGR255C] and COQ9 [YLR201C] and COQ5 [YML110C] and COQ3 [YOL096C] and CAT5 [YOR125C] | -
arm_r_0030: 2-oxo-4-methyl-3-carboxypentanoate decarboxylation (arm) | (2S)-2-isopropyl-3-oxosuccinate + H+ => pmet_r_0030 | mitochondrion | - | BAT1 [YHR208W] or BAT2 [YJR148W] | -
r_0030No1: 2-oxo-4-methyl-3-carboxypentanoate decarboxylation (No1) | 2.2474e-07 prot_P38891 [cytoplasm] + pmet_r_0030 [mitochondrion] => 4-methyl-2-oxopentanoate [mitochondrion] + CO2 [mitochondrion] | several | - | BAT1 [YHR208W] | -
arm_r_0700_REV: leucine transaminase (reversible) (arm) | 4-methyl-2-oxopentanoate + L-glutamate => pmet_r_0700_REV | mitochondrion | - | BAT1 [YHR208W] or BAT2 [YJR148W] | -
r_0700_REVNo1: leucine transaminase (reversible) (No1) | 2.584e-07 prot_P38891 [cytoplasm] + pmet_r_0700_REV [mitochondrion] => 2-oxoglutarate [mitochondrion] + L-leucine [mitochondrion] | several | - | BAT1 [YHR208W] | -
arm_r_0664: isoleucine transaminase (arm) | 2-oxoglutarate + L-isoleucine => pmet_r_0664 | mitochondrion | - | BAT1 [YHR208W] or BAT2 [YJR148W] | -
r_0664No1: isoleucine transaminase (No1) | 2.584e-07 prot_P38891 [cytoplasm] + pmet_r_0664 [mitochondrion] => (S)-3-methyl-2-oxopentanoate [mitochondrion] + L-glutamate [mitochondrion] | several | - | BAT1 [YHR208W] | -
arm_r_0664_REV: isoleucine transaminase (reversible) (arm) | (S)-3-methyl-2-oxopentanoate + L-glutamate => pmet_r_0664_REV | mitochondrion | - | BAT1 [YHR208W] or BAT2 [YJR148W] | -
r_0664_REVNo1: isoleucine transaminase (reversible) (No1) | 2.584e-07 prot_P38891 [cytoplasm] + pmet_r_0664_REV [mitochondrion] => 2-oxoglutarate [mitochondrion] + L-isoleucine [mitochondrion] | several | - | BAT1 [YHR208W] | -
r_0682No1: L-erythro-4-hydroxyglutamate:2-oxoglutarate aminotransferase (No1) | 2-oxoglutarate [mitochondrion] + erythro-4-hydroxy-L-glutamic acid [mitochondrion] + 8.6266e-07 prot_Q01802 [cytoplasm] => 4-hydroxy-2-oxoglutarate [mitochondrion] + L-glutamate [mitochondrion] | several | - | AAT1 [YKL106W] | -
r_0118No1: acteylornithine transaminase (No1) | 2-acetamido-5-oxopentanoate [mitochondrion] + L-glutamate [mitochondrion] + 3.215e-05 prot_P18544 [cytoplasm] => 2-oxoglutarate [mitochondrion] + N(2)-acetyl-L-ornithine [mitochondrion] | several | - | ARG8 [YOL140W] | -
arm_r_0700: leucine transaminase (arm) | 2-oxoglutarate + L-leucine => pmet_r_0700 | mitochondrion | - | BAT1 [YHR208W] or BAT2 [YJR148W] | -
r_0700No1: leucine transaminase (No1) | 3.0933e-07 prot_P38891 [cytoplasm] + pmet_r_0700 [mitochondrion] => 4-methyl-2-oxopentanoate [mitochondrion] + L-glutamate [mitochondrion] | several | - | BAT1 [YHR208W] | -
r_0217No1: aspartate transaminase (No1) | L-glutamate [mitochondrion] + oxaloacetate [mitochondrion] + 4.8393e-07 prot_Q01802 [cytoplasm] => 2-oxoglutarate [mitochondrion] + L-aspartate [mitochondrion] | several | - | AAT1 [YKL106W] | -
r_0832No1: oxoglutarate dehydrogenase (lipoamide) (No1) | 2-oxoglutarate [mitochondrion] + H+ [mitochondrion] + lipoamide [mitochondrion] + 4.2801e-07 prot_P09624 [cytoplasm] + 4.2801e-07 prot_P19262 [cytoplasm] + 4.2801e-07 prot_P20967 [cytoplasm] => CO2 [mitochondrion] + S(8)-succinyldihydrolipoamide [mitochondrion] | several | - | KGD2 [YDR148C] and LPD1 [YFL018C] and KGD1 [YIL125W] | -
r_0831No1: oxoglutarate dehydrogenase (dihydrolipoamide S-succinyltransferase) (No1) | CoA [mitochondrion] + S(8)-succinyldihydrolipoamide [mitochondrion] + 1.6898e-07 prot_P09624 [cytoplasm] + 1.6898e-07 prot_P19262 [cytoplasm] + 1.6898e-07 prot_P20967 [cytoplasm] => dihydrolipoamide [mitochondrion] + succinyl-CoA [mitochondrion] | several | - | KGD2 [YDR148C] and LPD1 [YFL018C] and KGD1 [YIL125W] | -
arm_r_0505: glycine-cleavage complex (lipoamide) (arm) | dihydrolipoamide + NAD => pmet_r_0505 | mitochondrion | - | (GCV3 [YAL044C] and GCV1 [YDR019C] and LPD1 [YFL018C] and GCV2 [YMR189W]) or (KGD2 [YDR148C] and LPD1 [YFL018C] and KGD1 [YIL125W]) | -
r_0505No1: glycine-cleavage complex (lipoamide) (No1) | 3.0899e-07 prot_P09624 [cytoplasm] + 3.0899e-07 prot_P39726 [cytoplasm] + 3.0899e-07 prot_P48015 [cytoplasm] + 3.0899e-07 prot_P49095 [cytoplasm] + pmet_r_0505 [mitochondrion] => H+ [mitochondrion] + lipoamide [mitochondrion] + NADH [mitochondrion] | several | - | GCV3 [YAL044C] and GCV1 [YDR019C] and LPD1 [YFL018C] and GCV2 [YMR189W] | -
r_0504No1: glycine-cleavage complex (lipoamide) (No1) | H+ [mitochondrion] + L-glycine [mitochondrion] + lipoamide [mitochondrion] + 4.2801e-07 prot_P09624 [cytoplasm] + 4.2801e-07 prot_P39726 [cytoplasm] + 4.2801e-07 prot_P48015 [cytoplasm] + 4.2801e-07 prot_P49095 [cytoplasm] => CO2 [mitochondrion] + S(8)-aminomethyldihydrolipoamide [mitochondrion] | several | - | GCV3 [YAL044C] and GCV1 [YDR019C] and LPD1 [YFL018C] and GCV2 [YMR189W] | -
r_0509No1: glycine-cleavage system (lipoamide) (No1) | S(8)-aminomethyldihydrolipoamide [mitochondrion] + THF [mitochondrion] + 1.6898e-07 prot_P09624 [cytoplasm] + 1.6898e-07 prot_P39726 [cytoplasm] + 1.6898e-07 prot_P48015 [cytoplasm] + 1.6898e-07 prot_P49095 [cytoplasm] => 5,10-methylenetetrahydrofolate [mitochondrion] + ammonium [mitochondrion] + dihydrolipoamide [mitochondrion] | several | - | GCV3 [YAL044C] and GCV1 [YDR019C] and LPD1 [YFL018C] and GCV2 [YMR189W] | -
r_0063No1: 3-methyl-2-oxobutanoate hydroxymethyltransferase (No1) | 3-methyl-2-oxobutanoate [mitochondrion] + 5,10-methylenetetrahydrofolate [mitochondrion] + H2O [mitochondrion] + 0.004902 prot_P38122 [cytoplasm] => 2-dehydropantoate [mitochondrion] + THF [mitochondrion] | several | - | ECM31 [YBR176W] | -
r_0501No1: glycine cleavage system (No1) | L-glycine [mitochondrion] + NAD [mitochondrion] + THF [mitochondrion] + 1.6898e-07 prot_P09624 [cytoplasm] + 1.6898e-07 prot_P39726 [cytoplasm] + 1.6898e-07 prot_P48015 [cytoplasm] + 1.6898e-07 prot_P49095 [cytoplasm] => 5,10-methylenetetrahydrofolate [mitochondrion] + ammonium [mitochondrion] + CO2 [mitochondrion] + NADH [mitochondrion] | several | - | GCV3 [YAL044C] and GCV1 [YDR019C] and LPD1 [YFL018C] and GCV2 [YMR189W] | -
arm_r_0503_REV: glycine hydroxymethyltransferase (reversible) (arm) | 5,10-methylenetetrahydrofolate + H2O + L-glycine => pmet_r_0503_REV | mitochondrion | - | SHM1 [YBR263W] or SHM2 [YLR058C] | -
r_0503_REVNo1: glycine hydroxymethyltransferase (reversible) (No1) | 1.7581e-05 prot_P37292 [cytoplasm] + pmet_r_0503_REV [mitochondrion] => L-serine [mitochondrion] + THF [mitochondrion] | several | - | SHM1 [YBR263W] | -
arm_r_0503: glycine hydroxymethyltransferase (arm) | L-serine + THF => pmet_r_0503 | mitochondrion | - | SHM1 [YBR263W] or SHM2 [YLR058C] | -
r_0503No1: glycine hydroxymethyltransferase (No1) | 1.8519e-05 prot_P37292 [cytoplasm] + pmet_r_0503 [mitochondrion] => 5,10-methylenetetrahydrofolate [mitochondrion] + H2O [mitochondrion] + L-glycine [mitochondrion] | several | - | SHM1 [YBR263W] | -
r_0081No1: 5-aminolevulinate synthase (No1) | H+ [mitochondrion] + L-glycine [mitochondrion] + succinyl-CoA [mitochondrion] + 0.00042215 prot_P09950 [cytoplasm] => 5-aminolevulinate [mitochondrion] + CO2 [mitochondrion] + CoA [mitochondrion] | several | - | HEM1 [YDR232W] | -
r_0506No1: glycine-cleavage complex (lipoylprotein) (No1) | H+ [mitochondrion] + L-glycine [mitochondrion] + lipoylprotein [mitochondrion] + 1.6898e-07 prot_P09624 [cytoplasm] + 1.6898e-07 prot_P39726 [cytoplasm] + 1.6898e-07 prot_P48015 [cytoplasm] + 1.6898e-07 prot_P49095 [cytoplasm] => CO2 [mitochondrion] + S(8)-aminomethyldihydrolipoylprotein [mitochondrion] | several | - | GCV3 [YAL044C] and GCV1 [YDR019C] and LPD1 [YFL018C] and GCV2 [YMR189W] | -
r_0507No1: glycine-cleavage complex (lipoylprotein) (No1) | S(8)-aminomethyldihydrolipoylprotein [mitochondrion] + THF [mitochondrion] + 1.6898e-07 prot_P09624 [cytoplasm] + 1.6898e-07 prot_P39726 [cytoplasm] + 1.6898e-07 prot_P48015 [cytoplasm] + 1.6898e-07 prot_P49095 [cytoplasm] => 5,10-methylenetetrahydrofolate [mitochondrion] + ammonium [mitochondrion] + dihydrolipoylprotein [mitochondrion] | several | - | GCV3 [YAL044C] and GCV1 [YDR019C] and LPD1 [YFL018C] and GCV2 [YMR189W] | -
r_0508No1: glycine-cleavage complex (lipoylprotein) (No1) | dihydrolipoylprotein [mitochondrion] + NAD [mitochondrion] + 1.6898e-07 prot_P09624 [cytoplasm] + 1.6898e-07 prot_P39726 [cytoplasm] + 1.6898e-07 prot_P48015 [cytoplasm] + 1.6898e-07 prot_P49095 [cytoplasm] => H+ [mitochondrion] + lipoylprotein [mitochondrion] + NADH [mitochondrion] | several | - | GCV3 [YAL044C] and GCV1 [YDR019C] and LPD1 [YFL018C] and GCV2 [YMR189W] | -
r_0503No2: glycine hydroxymethyltransferase (No2) | 1.8519e-05 prot_P37291 [cytoplasm] + pmet_r_0503 [mitochondrion] => 5,10-methylenetetrahydrofolate [mitochondrion] + H2O [mitochondrion] + L-glycine [mitochondrion] | several | - | SHM2 [YLR058C] | -
r_0503_REVNo2: glycine hydroxymethyltransferase (reversible) (No2) | 1.7581e-05 prot_P37291 [cytoplasm] + pmet_r_0503_REV [mitochondrion] => L-serine [mitochondrion] + THF [mitochondrion] | several | - | SHM2 [YLR058C] | -
r_0505No2: glycine-cleavage complex (lipoamide) (No2) | 3.0899e-07 prot_P09624 [cytoplasm] + pmet_r_0505 [mitochondrion] + 3.0899e-07 prot_P19262 [cytoplasm] + 3.0899e-07 prot_P20967 [cytoplasm] => H+ [mitochondrion] + lipoamide [mitochondrion] + NADH [mitochondrion] | several | - | KGD2 [YDR148C] and LPD1 [YFL018C] and KGD1 [YIL125W] | -
r_1022No1: succinate-CoA ligase (ADP-forming) (No1) | ADP [mitochondrion] + phosphate [mitochondrion] + succinyl-CoA [mitochondrion] + 1.382e-06 prot_P53312 [cytoplasm] + 1.382e-06 prot_P53598 [cytoplasm] => ATP [mitochondrion] + CoA [mitochondrion] + succinate [mitochondrion] | several | - | LSC2 [YGR244C] and LSC1 [YOR142W] | -
arm_r_1021: succinate dehydrogenase (ubiquinone-6) (arm) | succinate + ubiquinone-6 => pmet_r_1021 | mitochondrion | - | (SDH4 [YDR178W] and SDH9 [YJL045W] and SDH3 [YKL141W] and SDH2 [YLL041C]) or (SDH4 [YDR178W] and SDH9 [YJL045W] and SHH3 [YMR118C] and SDH2 [YLL041C]) or (SDH4 [YDR178W] and SDH1 [YKL148C] and SDH3 [YKL141W] and SDH2 [YLL041C]) or (SDH4 [YDR178W] and SDH1 [YKL148C] and SHH3 [YMR118C] and SDH2 [YLL041C]) or (SHH4 [YLR164W] and SDH9 [YJL045W] and SDH3 [YKL141W] and SDH2 [YLL041C]) or (SHH4 [YLR164W] and SDH9 [YJL045W] and SHH3 [YMR118C] and SDH2 [YLL041C]) or (SHH4 [YLR164W] and SDH1 [YKL148C] and SDH3 [YKL141W] and SDH2 [YLL041C]) or (SHH4 [YLR164W] and SDH1 [YKL148C] and SHH3 [YMR118C] and SDH2 [YLL041C]) | -
r_1021No1: succinate dehydrogenase (ubiquinone-6) (No1) | pmet_r_1021 [mitochondrion] + 1.6633e-06 prot_P21801 [cytoplasm] + 1.6633e-06 prot_P33421 [cytoplasm] + 1.6633e-06 prot_P37298 [cytoplasm] + 1.6633e-06 prot_P47052 [cytoplasm] => fumarate [mitochondrion] + ubiquinol-6 [mitochondrion] | several | - | SDH4 [YDR178W] and SDH9 [YJL045W] and SDH3 [YKL141W] and SDH2 [YLL041C] | -
r_0451No1: fumarase (No1) | fumarate [mitochondrion] + H2O [mitochondrion] + 4.0258e-07 prot_P08417 [cytoplasm] => (S)-malate [mitochondrion] | several | - | FUM1 [YPL262W] | -
r_0713No1: malate dehydrogenase (No1) | (S)-malate [mitochondrion] + NAD [mitochondrion] + 1.5432e-05 prot_P17505 [cytoplasm] => H+ [mitochondrion] + NADH [mitochondrion] + oxaloacetate [mitochondrion] | several | - | MDH1 [YKL085W] | -
r_0028No1: 2-methylcitrate synthase (No1) | H2O [mitochondrion] + oxaloacetate [mitochondrion] + propionyl-CoA [mitochondrion] + 1.6633e-06 prot_P43635 [cytoplasm] => 2-methylcitrate [mitochondrion] + CoA [mitochondrion] + H+ [mitochondrion] | several | - | CIT3 [YPR001W] | -
arm_r_0300: citrate synthase (arm) | acetyl-CoA + H2O + oxaloacetate => pmet_r_0300 | mitochondrion | - | CIT2 [YCR005C] or CIT1 [YNR001C] or CIT3 [YPR001W] | -
r_0300No1: citrate synthase (No1) | pmet_r_0300 [mitochondrion] + 2.4802e-05 prot_P08679 [cytoplasm] => citrate [mitochondrion] + CoA [mitochondrion] + H+ [mitochondrion] | several | - | CIT2 [YCR005C] | -
arm_r_0302: citrate to cis-aconitate(3-) (arm) | citrate => pmet_r_0302 | mitochondrion | - | ACO2 [YJL200C] or ACO1 [YLR304C] | -
r_0302No1: citrate to cis-aconitate(3-) (No1) | 2.9551e-10 prot_P39533 [cytoplasm] + pmet_r_0302 [mitochondrion] => cis-aconitate [mitochondrion] + H2O [mitochondrion] | several | - | ACO2 [YJL200C] | -
arm_r_0280: cis-aconitate(3-) to isocitrate (arm) | cis-aconitate + H2O => pmet_r_0280 | mitochondrion | - | ACO2 [YJL200C] or ACO1 [YLR304C] | -
r_0280No1: cis-aconitate(3-) to isocitrate (No1) | pmet_r_0280 [mitochondrion] + 2.9551e-10 prot_P39533 [cytoplasm] => isocitrate [mitochondrion] | several | - | ACO2 [YJL200C] | -
r_0658No1: isocitrate dehydrogenase (NAD+) (No1) | isocitrate [mitochondrion] + NAD [mitochondrion] + 9.2593e-06 prot_P28241 [cytoplasm] + 9.2593e-06 prot_P28834 [cytoplasm] => 2-oxoglutarate [mitochondrion] + CO2 [mitochondrion] + NADH [mitochondrion] | several | - | IDH1 [YNL037C] and IDH2 [YOR136W] | -
arm_r_1088: valine transaminase, mitochondiral (arm) | 2-oxoglutarate + L-valine => pmet_r_1088 | mitochondrion | - | BAT1 [YHR208W] or BAT2 [YJR148W] | -
r_1088No1: valine transaminase, mitochondiral (No1) | 2.2474e-07 prot_P38891 [cytoplasm] + pmet_r_1088 [mitochondrion] => 3-methyl-2-oxobutanoate [mitochondrion] + L-glutamate [mitochondrion] | several | - | BAT1 [YHR208W] | -
arm_r_0025: 2-isopropylmalate synthase (arm) | 3-methyl-2-oxobutanoate + acetyl-CoA + H2O => pmet_r_0025 | mitochondrion | - | LEU4 [YNL104C] or LEU9 [YOR108W] | -
r_0025No1: 2-isopropylmalate synthase (No1) | 2.0143e-05 prot_P06208 [cytoplasm] + pmet_r_0025 [mitochondrion] => 2-isopropylmalate [mitochondrion] + CoA [mitochondrion] + H+ [mitochondrion] | several | - | LEU4 [YNL104C] | -
r_0025No2: 2-isopropylmalate synthase (No2) | 2.0143e-05 prot_Q12166 [cytoplasm] + pmet_r_0025 [mitochondrion] => 2-isopropylmalate [mitochondrion] + CoA [mitochondrion] + H+ [mitochondrion] | several | - | LEU9 [YOR108W] | -
arm_r_1088_REV: valine transaminase, mitochondiral (reversible) (arm) | 3-methyl-2-oxobutanoate + L-glutamate => pmet_r_1088_REV | mitochondrion | - | BAT1 [YHR208W] or BAT2 [YJR148W] | -
r_1088_REVNo1: valine transaminase, mitochondiral (reversible) (No1) | 2.584e-07 prot_P38891 [cytoplasm] + pmet_r_1088_REV [mitochondrion] => 2-oxoglutarate [mitochondrion] + L-valine [mitochondrion] | several | - | BAT1 [YHR208W] | -
r_1088_REVNo2: valine transaminase, mitochondiral (reversible) (No2) | 2.584e-07 prot_P47176 [cytoplasm] + pmet_r_1088_REV [mitochondrion] => 2-oxoglutarate [mitochondrion] + L-valine [mitochondrion] | several | - | BAT2 [YJR148W] | -
r_0480No1: glutamyl-tRNA synthetase (No1) | ATP [mitochondrion] + L-glutamate [mitochondrion] + tRNA(Glu) [mitochondrion] + 0.017361 prot_P48525 [cytoplasm] => AMP [mitochondrion] + diphosphate [mitochondrion] + Glu-tRNA(Glu) [mitochondrion] | several | - | MSE1 [YOL033W] | -
arm_r_0761: N-acteylglutamate synthase (arm) | acetyl-CoA + L-glutamate => pmet_r_0761 | mitochondrion | - | ARG2 [YJL071W] or ARG7 [YMR062C] | -
r_0761No1: N-acteylglutamate synthase (No1) | pmet_r_0761 [mitochondrion] + 1.1273e-06 prot_P40360 [cytoplasm] => CoA [mitochondrion] + H+ [mitochondrion] + N-acetyl-L-glutamate [mitochondrion] | several | - | ARG2 [YJL071W] | -
r_0115No1: acetylglutamate kinase (No1) | ATP [mitochondrion] + N-acetyl-L-glutamate [mitochondrion] + 3.6075e-05 prot_Q01217 [cytoplasm] => ADP [mitochondrion] + N-acetyl-L-gamma-glutamyl phosphate [mitochondrion] | several | - | ARG56 [YER069W] | -
r_0759No1: N-acetyl-g-glutamyl-phosphate reductase (No1) | H+ [mitochondrion] + N-acetyl-L-gamma-glutamyl phosphate [mitochondrion] + NADPH [mitochondrion] + 3.6075e-05 prot_Q01217 [cytoplasm] => 2-acetamido-5-oxopentanoate [mitochondrion] + NADP(+) [mitochondrion] + phosphate [mitochondrion] | several | - | ARG56 [YER069W] | -
arm_r_0175: aldehyde dehydrogenase (acetylaldehyde, NADP) (arm) | acetaldehyde + H2O + NADP(+) => pmet_r_0175 | mitochondrion | - | ALD5 [YER073W] or ALD4 [YOR374W] or ALD6 [YPL061W] | -
r_0175No1: aldehyde dehydrogenase (acetylaldehyde, NADP) (No1) | 7.7375e-06 prot_P40047 [cytoplasm] + pmet_r_0175 [mitochondrion] => acetate [mitochondrion] + 2 H+ [mitochondrion] + NADPH [mitochondrion] | several | - | ALD5 [YER073W] | -
arm_r_0113: acetyl-CoA synthetase (arm) | acetate + ATP + CoA => pmet_r_0113 | mitochondrion | - | ACS1 [YAL054C] or ACS2 [YLR153C] | -
r_0113No1: acetyl-CoA synthetase (No1) | 4.1708e-06 prot_Q01574 [cytoplasm] + pmet_r_0113 [mitochondrion] => acetyl-CoA [mitochondrion] + AMP [mitochondrion] + diphosphate [mitochondrion] | several | - | ACS1 [YAL054C] | -
r_0104No1: acetyl-CoA C-acetyltransferase (No1) | 2 acetyl-CoA [mitochondrion] + 3.0864e-07 prot_P41338 [cytoplasm] => acetoacetyl-CoA [mitochondrion] + CoA [mitochondrion] | several | - | ERG10 [YPL028W] | -
r_0560No1: hydroxymethylglutaryl CoA synthase (No1) | acetoacetyl-CoA [mitochondrion] + acetyl-CoA [mitochondrion] + H2O [mitochondrion] + 0.0041646 prot_P54839 [cytoplasm] => 3-hydroxy-3-methylglutaryl-CoA [mitochondrion] + CoA [mitochondrion] + H+ [mitochondrion] | several | - | ERG13 [YML126C] | -
r_0104_REVNo1: acetyl-CoA C-acetyltransferase (reversible) (No1) | acetoacetyl-CoA [mitochondrion] + CoA [mitochondrion] + 2.7778e-07 prot_P41338 [cytoplasm] => 2 acetyl-CoA [mitochondrion] | several | - | ERG10 [YPL028W] | -
arm_r_0108: acetyl-Coa carboxylase (arm) | acetyl-CoA + ATP + bicarbonate => pmet_r_0108 | mitochondrion | - | HFA1 [YMR207C] or ACC1 [YNR016C] | -
r_0108No1: acetyl-Coa carboxylase (No1) | pmet_r_0108 [mitochondrion] + 2.354e-05 prot_P32874 [cytoplasm] => ADP [mitochondrion] + H+ [mitochondrion] + malonyl-CoA [mitochondrion] + phosphate [mitochondrion] | several | - | HFA1 [YMR207C] | -
r_0108No2: acetyl-Coa carboxylase (No2) | pmet_r_0108 [mitochondrion] + 2.354e-05 prot_Q00955 [cytoplasm] => ADP [mitochondrion] + H+ [mitochondrion] + malonyl-CoA [mitochondrion] + phosphate [mitochondrion] | several | - | ACC1 [YNR016C] | -
r_0113No2: acetyl-CoA synthetase (No2) | 4.1708e-06 prot_P52910 [cytoplasm] + pmet_r_0113 [mitochondrion] => acetyl-CoA [mitochondrion] + AMP [mitochondrion] + diphosphate [mitochondrion] | several | - | ACS2 [YLR153C] | -
r_0175No2: aldehyde dehydrogenase (acetylaldehyde, NADP) (No2) | 7.7375e-06 prot_P46367 [cytoplasm] + pmet_r_0175 [mitochondrion] => acetate [mitochondrion] + 2 H+ [mitochondrion] + NADPH [mitochondrion] | several | - | ALD4 [YOR374W] | -
r_0175No3: aldehyde dehydrogenase (acetylaldehyde, NADP) (No3) | 3.655e-06 prot_P54115 [cytoplasm] + pmet_r_0175 [mitochondrion] => acetate [mitochondrion] + 2 H+ [mitochondrion] + NADPH [mitochondrion] | several | - | ALD6 [YPL061W] | -
arm_r_0178: aldehyde dehydrogenase (indole-3-acetaldehyde, NADP) (arm) | H2O + indol-3-ylacetaldehyde + NADP(+) => pmet_r_0178 | mitochondrion | - | ALD5 [YER073W] or ALD4 [YOR374W] or ALD6 [YPL061W] | -
r_0178No1: aldehyde dehydrogenase (indole-3-acetaldehyde, NADP) (No1) | 3.9085e-06 prot_P40047 [cytoplasm] + pmet_r_0178 [mitochondrion] => 2 H+ [mitochondrion] + indole-3-acetate [mitochondrion] + NADPH [mitochondrion] | several | - | ALD5 [YER073W] | -
r_0178No2: aldehyde dehydrogenase (indole-3-acetaldehyde, NADP) (No2) | 3.9085e-06 prot_P46367 [cytoplasm] + pmet_r_0178 [mitochondrion] => 2 H+ [mitochondrion] + indole-3-acetate [mitochondrion] + NADPH [mitochondrion] | several | - | ALD4 [YOR374W] | -
r_0178No3: aldehyde dehydrogenase (indole-3-acetaldehyde, NADP) (No3) | 3.655e-06 prot_P54115 [cytoplasm] + pmet_r_0178 [mitochondrion] => 2 H+ [mitochondrion] + indole-3-acetate [mitochondrion] + NADPH [mitochondrion] | several | - | ALD6 [YPL061W] | -
arm_r_2131: isocitrate dehydrogenase (arm) | isocitrate + NADP(+) => pmet_r_2131 | mitochondrion | - | IDP1 [YDL066W] or IDP2 [YLR174W] or IDP3 [YNL009W] | -
r_2131No1: isocitrate dehydrogenase (No1) | 4.7646e-06 prot_P21954 [cytoplasm] + pmet_r_2131 [mitochondrion] => 2-oxoglutarate [mitochondrion] + CO2 [mitochondrion] + NADPH [mitochondrion] | several | - | IDP1 [YDL066W] | -
r_2131No2: isocitrate dehydrogenase (No2) | 4.7646e-06 prot_P41939 [cytoplasm] + pmet_r_2131 [mitochondrion] => 2-oxoglutarate [mitochondrion] + CO2 [mitochondrion] + NADPH [mitochondrion] | several | - | IDP2 [YLR174W] | -
r_2131No3: isocitrate dehydrogenase (No3) | 4.7646e-06 prot_P53982 [cytoplasm] + pmet_r_2131 [mitochondrion] => 2-oxoglutarate [mitochondrion] + CO2 [mitochondrion] + NADPH [mitochondrion] | several | - | IDP3 [YNL009W] | -
arm_r_0761_REV: N-acteylglutamate synthase (reversible) (arm) | CoA + H+ + N-acetyl-L-glutamate => pmet_r_0761_REV | mitochondrion | - | ARG2 [YJL071W] or ARG7 [YMR062C] | -
r_0761_REVNo1: N-acteylglutamate synthase (reversible) (No1) | 1.1273e-06 prot_P40360 [cytoplasm] + pmet_r_0761_REV [mitochondrion] => acetyl-CoA [mitochondrion] + L-glutamate [mitochondrion] | several | - | ARG2 [YJL071W] | -
r_0818No1: ornithine transacetylase (No1) | L-glutamate [mitochondrion] + N(2)-acetyl-L-ornithine [mitochondrion] + 1.3291e-05 prot_Q04728 [cytoplasm] => N-acetyl-L-glutamate [mitochondrion] + ornithine [mitochondrion] | several | - | ARG7 [YMR062C] | -
r_0761_REVNo2: N-acteylglutamate synthase (reversible) (No2) | 1.3291e-05 prot_Q04728 [cytoplasm] + pmet_r_0761_REV [mitochondrion] => acetyl-CoA [mitochondrion] + L-glutamate [mitochondrion] | several | - | ARG7 [YMR062C] | -
r_0761No2: N-acteylglutamate synthase (No2) | pmet_r_0761 [mitochondrion] + 1.3291e-05 prot_Q04728 [cytoplasm] => CoA [mitochondrion] + H+ [mitochondrion] + N-acetyl-L-glutamate [mitochondrion] | several | - | ARG7 [YMR062C] | -
r_1088No2: valine transaminase, mitochondiral (No2) | 2.2474e-07 prot_P47176 [cytoplasm] + pmet_r_1088 [mitochondrion] => 3-methyl-2-oxobutanoate [mitochondrion] + L-glutamate [mitochondrion] | several | - | BAT2 [YJR148W] | -
arm_r_0280_REV: cis-aconitate(3-) to isocitrate (reversible) (arm) | isocitrate => pmet_r_0280_REV | mitochondrion | - | ACO2 [YJL200C] or ACO1 [YLR304C] | -
r_0280_REVNo1: cis-aconitate(3-) to isocitrate (reversible) (No1) | 2.9551e-10 prot_P39533 [cytoplasm] + pmet_r_0280_REV [mitochondrion] => cis-aconitate [mitochondrion] + H2O [mitochondrion] | several | - | ACO2 [YJL200C] | -
arm_r_0302_REV: citrate to cis-aconitate(3-) (reversible) (arm) | cis-aconitate + H2O => pmet_r_0302_REV | mitochondrion | - | ACO2 [YJL200C] or ACO1 [YLR304C] | -
r_0302_REVNo1: citrate to cis-aconitate(3-) (reversible) (No1) | 2.9551e-10 prot_P39533 [cytoplasm] + pmet_r_0302_REV [mitochondrion] => citrate [mitochondrion] | several | - | ACO2 [YJL200C] | -
r_0302_REVNo2: citrate to cis-aconitate(3-) (reversible) (No2) | 2.4331e-06 prot_P19414 [cytoplasm] + pmet_r_0302_REV [mitochondrion] => citrate [mitochondrion] | several | - | ACO1 [YLR304C] | -
r_0280_REVNo2: cis-aconitate(3-) to isocitrate (reversible) (No2) | 2.4331e-06 prot_P19414 [cytoplasm] + pmet_r_0280_REV [mitochondrion] => cis-aconitate [mitochondrion] + H2O [mitochondrion] | several | - | ACO1 [YLR304C] | -
r_0280No2: cis-aconitate(3-) to isocitrate (No2) | pmet_r_0280 [mitochondrion] + 2.4331e-06 prot_P19414 [cytoplasm] => isocitrate [mitochondrion] | several | - | ACO1 [YLR304C] | -
r_0302No2: citrate to cis-aconitate(3-) (No2) | 2.4331e-06 prot_P19414 [cytoplasm] + pmet_r_0302 [mitochondrion] => cis-aconitate [mitochondrion] + H2O [mitochondrion] | several | - | ACO1 [YLR304C] | -
r_0300No2: citrate synthase (No2) | pmet_r_0300 [mitochondrion] + 1.6633e-06 prot_P00890 [cytoplasm] => citrate [mitochondrion] + CoA [mitochondrion] + H+ [mitochondrion] | several | - | CIT1 [YNR001C] | -
r_0300No3: citrate synthase (No3) | 1.6633e-06 prot_P43635 [cytoplasm] + pmet_r_0300 [mitochondrion] => citrate [mitochondrion] + CoA [mitochondrion] + H+ [mitochondrion] | several | - | CIT3 [YPR001W] | -
r_0713_REVNo1: malate dehydrogenase (reversible) (No1) | H+ [mitochondrion] + NADH [mitochondrion] + oxaloacetate [mitochondrion] + 6.101e-08 prot_P17505 [cytoplasm] => (S)-malate [mitochondrion] + NAD [mitochondrion] | several | - | MDH1 [YKL085W] | -
r_0451_REVNo1: fumarase (reversible) (No1) | (S)-malate [mitochondrion] + 1.1023e-05 prot_P08417 [cytoplasm] => fumarate [mitochondrion] + H2O [mitochondrion] | several | - | FUM1 [YPL262W] | -
arm_r_1021_REV: succinate dehydrogenase (ubiquinone-6) (reversible) (arm) | fumarate + ubiquinol-6 => pmet_r_1021_REV | mitochondrion | - | (SDH4 [YDR178W] and SDH9 [YJL045W] and SDH3 [YKL141W] and SDH2 [YLL041C]) or (SDH4 [YDR178W] and SDH9 [YJL045W] and SHH3 [YMR118C] and SDH2 [YLL041C]) or (SDH4 [YDR178W] and SDH1 [YKL148C] and SDH3 [YKL141W] and SDH2 [YLL041C]) or (SDH4 [YDR178W] and SDH1 [YKL148C] and SHH3 [YMR118C] and SDH2 [YLL041C]) or (SHH4 [YLR164W] and SDH9 [YJL045W] and SDH3 [YKL141W] and SDH2 [YLL041C]) or (SHH4 [YLR164W] and SDH9 [YJL045W] and SHH3 [YMR118C] and SDH2 [YLL041C]) or (SHH4 [YLR164W] and SDH1 [YKL148C] and SDH3 [YKL141W] and SDH2 [YLL041C]) or (SHH4 [YLR164W] and SDH1 [YKL148C] and SHH3 [YMR118C] and SDH2 [YLL041C]) | -
r_1021_REVNo1: succinate dehydrogenase (ubiquinone-6) (reversible) (No1) | 4.6296e-06 prot_P21801 [cytoplasm] + 4.6296e-06 prot_P33421 [cytoplasm] + 4.6296e-06 prot_P37298 [cytoplasm] + 4.6296e-06 prot_P47052 [cytoplasm] + pmet_r_1021_REV [mitochondrion] => succinate [mitochondrion] + ubiquinone-6 [mitochondrion] | several | - | SDH4 [YDR178W] and SDH9 [YJL045W] and SDH3 [YKL141W] and SDH2 [YLL041C] | -
r_1021_REVNo2: succinate dehydrogenase (ubiquinone-6) (reversible) (No2) | 4.6296e-06 prot_P21801 [cytoplasm] + 4.6296e-06 prot_P37298 [cytoplasm] + 4.6296e-06 prot_P47052 [cytoplasm] + 4.6296e-06 prot_Q04487 [cytoplasm] + pmet_r_1021_REV [mitochondrion] => succinate [mitochondrion] + ubiquinone-6 [mitochondrion] | several | - | SDH4 [YDR178W] and SDH9 [YJL045W] and SHH3 [YMR118C] and SDH2 [YLL041C] | -
r_1021_REVNo3: succinate dehydrogenase (ubiquinone-6) (reversible) (No3) | 4.6296e-06 prot_P21801 [cytoplasm] + 4.6296e-06 prot_P33421 [cytoplasm] + 4.6296e-06 prot_P37298 [cytoplasm] + 4.6296e-06 prot_Q00711 [cytoplasm] + pmet_r_1021_REV [mitochondrion] => succinate [mitochondrion] + ubiquinone-6 [mitochondrion] | several | - | SDH4 [YDR178W] and SDH1 [YKL148C] and SDH3 [YKL141W] and SDH2 [YLL041C] | -
r_1021_REVNo4: succinate dehydrogenase (ubiquinone-6) (reversible) (No4) | 4.6296e-06 prot_P21801 [cytoplasm] + 4.6296e-06 prot_P37298 [cytoplasm] + 4.6296e-06 prot_Q04487 [cytoplasm] + 4.6296e-06 prot_Q00711 [cytoplasm] + pmet_r_1021_REV [mitochondrion] => succinate [mitochondrion] + ubiquinone-6 [mitochondrion] | several | - | SDH4 [YDR178W] and SDH1 [YKL148C] and SHH3 [YMR118C] and SDH2 [YLL041C] | -
r_1021_REVNo5: succinate dehydrogenase (ubiquinone-6) (reversible) (No5) | 4.6296e-06 prot_P21801 [cytoplasm] + 4.6296e-06 prot_P33421 [cytoplasm] + 4.6296e-06 prot_P47052 [cytoplasm] + 4.6296e-06 prot_Q06236 [cytoplasm] + pmet_r_1021_REV [mitochondrion] => succinate [mitochondrion] + ubiquinone-6 [mitochondrion] | several | - | SHH4 [YLR164W] and SDH9 [YJL045W] and SDH3 [YKL141W] and SDH2 [YLL041C] | -
r_1021_REVNo6: succinate dehydrogenase (ubiquinone-6) (reversible) (No6) | 4.6296e-06 prot_P21801 [cytoplasm] + 4.6296e-06 prot_P47052 [cytoplasm] + 4.6296e-06 prot_Q04487 [cytoplasm] + 4.6296e-06 prot_Q06236 [cytoplasm] + pmet_r_1021_REV [mitochondrion] => succinate [mitochondrion] + ubiquinone-6 [mitochondrion] | several | - | SHH4 [YLR164W] and SDH9 [YJL045W] and SHH3 [YMR118C] and SDH2 [YLL041C] | -
r_1021_REVNo7: succinate dehydrogenase (ubiquinone-6) (reversible) (No7) | 4.6296e-06 prot_P21801 [cytoplasm] + 4.6296e-06 prot_P33421 [cytoplasm] + 4.6296e-06 prot_Q00711 [cytoplasm] + 4.6296e-06 prot_Q06236 [cytoplasm] + pmet_r_1021_REV [mitochondrion] => succinate [mitochondrion] + ubiquinone-6 [mitochondrion] | several | - | SHH4 [YLR164W] and SDH1 [YKL148C] and SDH3 [YKL141W] and SDH2 [YLL041C] | -
r_1021_REVNo8: succinate dehydrogenase (ubiquinone-6) (reversible) (No8) | 4.6296e-06 prot_P21801 [cytoplasm] + 4.6296e-06 prot_Q04487 [cytoplasm] + 4.6296e-06 prot_Q00711 [cytoplasm] + 4.6296e-06 prot_Q06236 [cytoplasm] + pmet_r_1021_REV [mitochondrion] => succinate [mitochondrion] + ubiquinone-6 [mitochondrion] | several | - | SHH4 [YLR164W] and SDH1 [YKL148C] and SHH3 [YMR118C] and SDH2 [YLL041C] | -
r_1021No2: succinate dehydrogenase (ubiquinone-6) (No2) | pmet_r_1021 [mitochondrion] + 1.6633e-06 prot_P21801 [cytoplasm] + 1.6633e-06 prot_P37298 [cytoplasm] + 1.6633e-06 prot_P47052 [cytoplasm] + 1.6633e-06 prot_Q04487 [cytoplasm] => fumarate [mitochondrion] + ubiquinol-6 [mitochondrion] | several | - | SDH4 [YDR178W] and SDH9 [YJL045W] and SHH3 [YMR118C] and SDH2 [YLL041C] | -
r_1021No3: succinate dehydrogenase (ubiquinone-6) (No3) | pmet_r_1021 [mitochondrion] + 1.6633e-06 prot_P21801 [cytoplasm] + 1.6633e-06 prot_P33421 [cytoplasm] + 1.6633e-06 prot_P37298 [cytoplasm] + 1.6633e-06 prot_Q00711 [cytoplasm] => fumarate [mitochondrion] + ubiquinol-6 [mitochondrion] | several | - | SDH4 [YDR178W] and SDH1 [YKL148C] and SDH3 [YKL141W] and SDH2 [YLL041C] | -
r_1021No4: succinate dehydrogenase (ubiquinone-6) (No4) | pmet_r_1021 [mitochondrion] + 1.6633e-06 prot_P21801 [cytoplasm] + 1.6633e-06 prot_P37298 [cytoplasm] + 1.6633e-06 prot_Q04487 [cytoplasm] + 1.6633e-06 prot_Q00711 [cytoplasm] => fumarate [mitochondrion] + ubiquinol-6 [mitochondrion] | several | - | SDH4 [YDR178W] and SDH1 [YKL148C] and SHH3 [YMR118C] and SDH2 [YLL041C] | -
r_1021No5: succinate dehydrogenase (ubiquinone-6) (No5) | pmet_r_1021 [mitochondrion] + 1.6633e-06 prot_P21801 [cytoplasm] + 1.6633e-06 prot_P33421 [cytoplasm] + 1.6633e-06 prot_P47052 [cytoplasm] + 1.6633e-06 prot_Q06236 [cytoplasm] => fumarate [mitochondrion] + ubiquinol-6 [mitochondrion] | several | - | SHH4 [YLR164W] and SDH9 [YJL045W] and SDH3 [YKL141W] and SDH2 [YLL041C] | -
r_1021No6: succinate dehydrogenase (ubiquinone-6) (No6) | pmet_r_1021 [mitochondrion] + 1.6633e-06 prot_P21801 [cytoplasm] + 1.6633e-06 prot_P47052 [cytoplasm] + 1.6633e-06 prot_Q04487 [cytoplasm] + 1.6633e-06 prot_Q06236 [cytoplasm] => fumarate [mitochondrion] + ubiquinol-6 [mitochondrion] | several | - | SHH4 [YLR164W] and SDH9 [YJL045W] and SHH3 [YMR118C] and SDH2 [YLL041C] | -
r_1021No7: succinate dehydrogenase (ubiquinone-6) (No7) | pmet_r_1021 [mitochondrion] + 1.6633e-06 prot_P21801 [cytoplasm] + 1.6633e-06 prot_P33421 [cytoplasm] + 1.6633e-06 prot_Q00711 [cytoplasm] + 1.6633e-06 prot_Q06236 [cytoplasm] => fumarate [mitochondrion] + ubiquinol-6 [mitochondrion] | several | - | SHH4 [YLR164W] and SDH1 [YKL148C] and SDH3 [YKL141W] and SDH2 [YLL041C] | -
r_1021No8: succinate dehydrogenase (ubiquinone-6) (No8) | pmet_r_1021 [mitochondrion] + 1.6633e-06 prot_P21801 [cytoplasm] + 1.6633e-06 prot_Q04487 [cytoplasm] + 1.6633e-06 prot_Q00711 [cytoplasm] + 1.6633e-06 prot_Q06236 [cytoplasm] => fumarate [mitochondrion] + ubiquinol-6 [mitochondrion] | several | - | SHH4 [YLR164W] and SDH1 [YKL148C] and SHH3 [YMR118C] and SDH2 [YLL041C] | -
r_0700No2: leucine transaminase (No2) | 3.0933e-07 prot_P47176 [cytoplasm] + pmet_r_0700 [mitochondrion] => 4-methyl-2-oxopentanoate [mitochondrion] + L-glutamate [mitochondrion] | several | - | BAT2 [YJR148W] | -
r_0664_REVNo2: isoleucine transaminase (reversible) (No2) | 2.584e-07 prot_P47176 [cytoplasm] + pmet_r_0664_REV [mitochondrion] => 2-oxoglutarate [mitochondrion] + L-isoleucine [mitochondrion] | several | - | BAT2 [YJR148W] | -
r_0664No2: isoleucine transaminase (No2) | 2.584e-07 prot_P47176 [cytoplasm] + pmet_r_0664 [mitochondrion] => (S)-3-methyl-2-oxopentanoate [mitochondrion] + L-glutamate [mitochondrion] | several | - | BAT2 [YJR148W] | -
r_0700_REVNo2: leucine transaminase (reversible) (No2) | 2.584e-07 prot_P47176 [cytoplasm] + pmet_r_0700_REV [mitochondrion] => 2-oxoglutarate [mitochondrion] + L-leucine [mitochondrion] | several | - | BAT2 [YJR148W] | -
r_0030No2: 2-oxo-4-methyl-3-carboxypentanoate decarboxylation (No2) | 2.2474e-07 prot_P47176 [cytoplasm] + pmet_r_0030 [mitochondrion] => 4-methyl-2-oxopentanoate [mitochondrion] + CO2 [mitochondrion] | several | - | BAT2 [YJR148W] | -
arm_r_0069: 4-hydroxy-L-threonine synthase (arm) | 4-(phosphonooxy)-L-threonine + H2O => pmet_r_0069 | cytoplasm | - | RSC6 [YCR052W] or THR4 [YCR053W] | -
r_0069No1: 4-hydroxy-L-threonine synthase (No1) | pmet_r_0069 + 7.9365e-05 prot_P25632 => 4-hydroxy-L-threonine + phosphate | cytoplasm | - | RSC6 [YCR052W] | -
r_0069No2: 4-hydroxy-L-threonine synthase (No2) | pmet_r_0069 + 7.9365e-05 prot_P16120 => 4-hydroxy-L-threonine + phosphate | cytoplasm | - | THR4 [YCR053W] | -
r_0100No1: acetyl-CoA C-acyltransferase (palmitoyl-CoA) (No1) | 3-oxooctadecanoyl-CoA [peroxisome] + CoA [peroxisome] + 1.8769e-05 prot_P27796 [cytoplasm] => acetyl-CoA [peroxisome] + palmitoyl-CoA [peroxisome] | several | - | POT1 [YIL160C] | -
arm_r_0301: citrate synthase, peroxisomal (arm) | acetyl-CoA + H2O + oxaloacetate => pmet_r_0301 | peroxisome | - | CIT2 [YCR005C] or CIT1 [YNR001C] | -
r_0301No1: citrate synthase, peroxisomal (No1) | 2.4802e-05 prot_P08679 [cytoplasm] + pmet_r_0301 [peroxisome] => citrate [peroxisome] + CoA [peroxisome] + H+ [peroxisome] | several | - | CIT2 [YCR005C] | -
r_0301No2: citrate synthase, peroxisomal (No2) | 1.6633e-06 prot_P00890 [cytoplasm] + pmet_r_0301 [peroxisome] => citrate [peroxisome] + CoA [peroxisome] + H+ [peroxisome] | several | - | CIT1 [YNR001C] | -
arm_r_0717: malate synthase (arm) | acetyl-CoA + glyoxylate + H2O => pmet_r_0717 | peroxisome | - | DAL7 [YIR031C] or MLS1 [YNL117W] | -
r_0717No1: malate synthase (No1) | 9.992e-06 prot_P21826 [cytoplasm] + pmet_r_0717 [peroxisome] => (S)-malate [peroxisome] + CoA [peroxisome] + H+ [peroxisome] | several | - | DAL7 [YIR031C] | -
r_0715No1: malate dehydrogenase, peroxisomal (No1) | (S)-malate [peroxisome] + NAD [peroxisome] + 1.5432e-05 prot_P32419 [cytoplasm] => H+ [peroxisome] + NADH [peroxisome] + oxaloacetate [peroxisome] | several | - | MDH3 [YDL078C] | -
r_0218_REVNo1: aspartate transaminase (reversible) (No1) | L-glutamate [peroxisome] + oxaloacetate [peroxisome] + 4.8393e-07 prot_P23542 [cytoplasm] => 2-oxoglutarate [peroxisome] + L-aspartate [peroxisome] | several | - | AAT2 [YLR027C] | -
r_0218No1: aspartate transaminase (No1) | 2-oxoglutarate [peroxisome] + L-aspartate [peroxisome] + 8.6266e-07 prot_P23542 [cytoplasm] => L-glutamate [peroxisome] + oxaloacetate [peroxisome] | several | - | AAT2 [YLR027C] | -
r_1065No1: tyrosine transaminase (No1) | 3-(4-hydroxyphenyl)pyruvate [peroxisome] + L-glutamate [peroxisome] + 1.9841e-05 prot_P23542 [cytoplasm] => 2-oxoglutarate [peroxisome] + L-tyrosine [peroxisome] | several | - | AAT2 [YLR027C] | -
r_0683No1: L-erythro-4-hydroxyglutamate:2-oxoglutarate aminotransferase (No1) | 2-oxoglutarate [peroxisome] + erythro-4-hydroxy-L-glutamic acid [peroxisome] + 8.6266e-07 prot_P23542 [cytoplasm] => 4-hydroxy-2-oxoglutarate [peroxisome] + L-glutamate [peroxisome] | several | - | AAT2 [YLR027C] | -
r_0715_REVNo1: malate dehydrogenase, peroxisomal (reversible) (No1) | H+ [peroxisome] + NADH [peroxisome] + oxaloacetate [peroxisome] + 6.101e-08 prot_P32419 [cytoplasm] => (S)-malate [peroxisome] + NAD [peroxisome] | several | - | MDH3 [YDL078C] | -
r_0717No2: malate synthase (No2) | 9.992e-06 prot_P30952 [cytoplasm] + pmet_r_0717 [peroxisome] => (S)-malate [peroxisome] + CoA [peroxisome] + H+ [peroxisome] | several | - | MLS1 [YNL117W] | -
r_0123No1: acyl-CoA oxidase (hexadecanoyl-CoA) (No1) | oxygen [peroxisome] + palmitoyl-CoA [peroxisome] + 3.2337e-05 prot_P13711 [cytoplasm] => hexadec-2-enoyl-CoA [peroxisome] + hydrogen peroxide [peroxisome] | several | - | POX1 [YGL205W] | -
r_0847No1: peroxisomal acyl-CoA thioesterase (No1) | H2O [peroxisome] + palmitoyl-CoA [peroxisome] + 6.5552e-08 prot_P41903 [cytoplasm] => CoA [peroxisome] + H+ [peroxisome] + palmitate [peroxisome] | several | - | TES1 [YJR019C] | -
r_0101No1: acetyl-CoA C-acyltransferase (tetracosanoyl-CoA) (No1) | 3-oxohexacosanoyl-CoA [peroxisome] + CoA [peroxisome] + 1.8769e-05 prot_P27796 [cytoplasm] => acetyl-CoA [peroxisome] + tetracosanoyl-CoA [peroxisome] | several | - | POT1 [YIL160C] | -
r_2241No1: acyl-CoA oxidase (tetracosanoyl-CoA) (No1) | oxygen [peroxisome] + tetracosanoyl-CoA [peroxisome] + 3.2337e-05 prot_P13711 [cytoplasm] => hydrogen peroxide [peroxisome] + trans-tetracos-2-enoyl-CoA [peroxisome] | several | - | POX1 [YGL205W] | -